Pyruvate fermentation to lactate in Paenibacillus yonginensis

Class: Fermentation. Proteins placed by automatic annotation (unreviewed entries).

Sub-pathway: (S)-lactate from pyruvate
Step 1 of 1: L-lactate dehydrogenase (EC 1.1.1.27). Genes: ldh (AWM70_08275, A0A1B1MZH8), ldh (AWM70_10515, A0A1B1N0N9)
  (S)-lactate + NAD(+) = pyruvate + NADH + H(+) [RHEA:23444]
